Organism: Acyrthosiphon pisum. Proteins placed by automatic annotation (unreviewed entries).

Sub-pathway: hypotaurine from L-cysteine
Step 1 of 2: cysteine dioxygenase (EC 1.13.11.20). Genes: ACYPI007341 (C4WRR3)
  L-cysteine + O2 = 3-sulfino-L-alanine + H(+) [RHEA:20441]

Not placed at a step:
Other members. Genes: 100166473 (A0A8R1XF66)

Pathway: taurine biosynthesis (organosulfur biosynthesis) in Acyrthosiphon pisum.
